Subunit: MAP3K2
Organism: Homo sapiens

Predicted complexes listed under this subunit:
1. TRAF7, MAP3K2 [hu.MAP]
2. MAP2K5, MAPK7, MAP3K2 [hu.MAP2, hu.MAP3]